GMP biosynthesis in Ceratocystis fimbriata CBS 114723

Class: Purine metabolism. Proteins placed by automatic annotation (unreviewed entries).

Sub-pathway: GMP from XMP (L-Gln route)
Step 1 of 1: GMP synthase (glutamine-hydrolyzing) (EC 6.3.5.2). Genes: gua1 (CFIMG_001122RA, A0A2C5XKH5)
  XMP + L-glutamine + ATP + H2O = GMP + L-glutamate + AMP + diphosphate + 2 H(+) [RHEA:11680]
